# beta-Alanine metabolism - Gordonia insulae
KEGG pathway gom00410
Organism: Gordonia insulae (Prokaryotes > Bacteria > Actinomycetota > Gordonia)
Genes are placed on KEGG's reference pathway by orthology. The organism may not use every step.
Class: Metabolism > Metabolism of other amino acids

Reactions
- Propanoyl-CoA <=> Propenoyl-CoA. Propanoyl-CoA + Oxygen <=> Propenoyl-CoA + Hydrogen peroxide (R12356, EC 1.3.3.6). Catalysed by acyl-CoA oxidase: acrC_8 (D7316_04605).
- Propenoyl-CoA <=> 3-Hydroxypropionyl-CoA. 3-Hydroxypropionyl-CoA <=> Propenoyl-CoA + H2O (R03045, EC 4.2.1.17). Catalysed by enoyl-CoA hydratase: D7316_02049, echA8_2 (D7316_02607), D7316_05417; 3-hydroxyacyl-CoA dehydrogenase / enoyl-CoA hydratase / 3-hydroxybutyryl-CoA epimerase: fadJ (D7316_02987).
- 3-Oxopropanoate => Acetyl-CoA. 3-Oxopropanoate + CoA + NAD+ <=> Acetyl-CoA + CO2 + NADH + H+ (R00705, EC 1.2.1.18, 1.2.1.27). Catalysed by malonate-semialdehyde dehydrogenase (acetylating) / methylmalonate-semialdehyde dehydrogenase: bauC_1 (D7316_04823), bauC_2 (D7316_05085).
- 3-Oxopropanoate => Acetyl-CoA. 3-Oxopropanoate + CoA + NADP+ <=> Acetyl-CoA + CO2 + NADPH + H+ (R00706, EC 1.2.1.18). Catalysed by malonate-semialdehyde dehydrogenase (acetylating) / methylmalonate-semialdehyde dehydrogenase: bauC_1, bauC_2.
- beta-Alanine <=> 3-Oxopropanoate. beta-Alanine + 2-Oxoglutarate <=> 3-Oxopropanoate + L-Glutamate (R00908, EC 2.6.1.19). Catalysed by 4-aminobutyrate aminotransferase: davT (D7316_04413).
- beta-Alanine => Pantothenate. ATP + (R)-Pantoate + beta-Alanine <=> AMP + Diphosphate + Pantothenate (R02473, EC 6.3.2.1). Catalysed by pantoate--beta-alanine ligase: panC (D7316_04478).
- L-Aspartate => beta-Alanine. L-Aspartate <=> beta-Alanine + CO2 (R00489, EC 4.1.1.11, 4.1.1.15). Catalysed by aspartate 1-decarboxylase: panD_1 (D7316_01635), panD_2 (D7316_04479); glutamate decarboxylase: gadB (D7316_05242).
- 3-Ureidopropionate <=> beta-Alanine. 3-Ureidopropionate + H2O <=> beta-Alanine + CO2 + Ammonia (R00905, EC 3.5.1.6). Catalysed by beta-ureidopropionase / N-carbamoyl-L-amino-acid hydrolase: amaB (D7316_03137).
- 3-Aminopropanal => beta-Alanine. 3-Aminopropanal + NAD+ + H2O <=> beta-Alanine + NADH + H+ (R00904, EC 1.2.1.3). Catalysed by aldehyde dehydrogenase (NAD+): ald_2 (D7316_01655), ald_3 (D7316_01712), puuC_1 (D7316_02014), aldA (D7316_02078), ald_4 (D7316_02110), geoB_1 (D7316_02155), betB_3 (D7316_02348), ald_5 (D7316_02509), geoB_2 (D7316_03234), ald_6 (D7316_03764), alkH (D7316_04274), geoB_3 (D7316_04275), geoB_4 (D7316_04312), geoB_5 (D7316_04541), D7316_04868.
- 4-Aminobutyraldehyde => 4-Aminobutanoate. 4-Aminobutyraldehyde + NAD+ + H2O <=> 4-Aminobutanoate + NADH + H+ (R02549, EC 1.2.1.3). Catalysed by aldehyde dehydrogenase (NAD+): ald_2, ald_3, puuC_1, aldA, ald_4, geoB_1, betB_3, ald_5, geoB_2, ald_6, alkH, geoB_3, geoB_4, geoB_5, D7316_04868.
- 1,3-Diaminopropane => 3-Aminopropanal. 1,3-Diaminopropane + Oxygen + H2O <=> 3-Aminopropanal + Ammonia + Hydrogen peroxide (R03139, EC 1.4.3.21). Catalysed by primary-amine oxidase: maoII (D7316_04622).
